A KEGG organism pathway
Organism: Dichomitus squalens (Eukaryotes > Fungi > Basidiomycetes > Agaricomycetes)
The steps and any description are KEGG's general ones. This genome's genes are matched to them by orthology.

[Interactions and regulation (reference wiring, genes placed by orthology)]
* DICSQDRAFT_97970 [iscS] activates DICSQDRAFT_94956 [TST].
* DICSQDRAFT_94956 [TST] activates DICSQDRAFT_150395 [MOCS3].
* DICSQDRAFT_83913 [CTU1] activates DICSQDRAFT_152807 [CTU2].
* DICSQDRAFT_97970 [iscS] activates DICSQDRAFT_150395 [MOCS3].
* DICSQDRAFT_142348 [MOCS2B] binds DICSQDRAFT_150395 [MOCS3] and DICSQDRAFT_52427 [MOCS2A].

[Genes]
* DICSQDRAFT_97970: cysteine desulfurase NFS1 [K04487; EC 2.8.1.7]
* DICSQDRAFT_94956: Rhodanese-like protein [K01011; EC 2.8.1.1, 2.8.1.2]
* DICSQDRAFT_150395: hypothetical protein [K11996; EC 2.7.7.80, 2.8.1.11]
* DICSQDRAFT_83913: hypothetical protein [K14168; EC 2.7.7.-]
* DICSQDRAFT_152807: hypothetical protein [K14169]
* DICSQDRAFT_136477: Redoxin [K14171; EC 1.11.1.24]
* DICSQDRAFT_170013: Redoxin [K14171; EC 1.11.1.24]
* DICSQDRAFT_52427: hypothetical protein [K21232]
* DICSQDRAFT_142348: molybdenum cofactor synthesis 2 [K03635; EC 2.8.1.12]

[Compounds on the reference map, across all species]
S-Adenosyl-L-methionine; L-Alanine; GTP; L-Cysteine; Thiamine; tRNA uridine; O-Acetyl-L-serine; Molybdopterin; tRNA containing 2-thiouridine; Molybdoenzyme molybdenum cofactor; Precursor Z

The pathway described above: Sulfur relay system - Dichomitus squalens
KEGG pathway dsq04122
Class: Genetic Information Processing > Folding, sorting and degradation

Ubiquitin and ubiquitin-like proteins (Ubls) are signalling messengers that control many cellular functions, such as cell proliferation, apoptosis, and DNA repair. It is suggested that Ub-protein modification evolved from prokaryotic sulfurtransfer systems. Molybdenum cofactor (Moco) and thiamin are sulfur-containing cofactors whose biosynthesis includes a key sulfur transfer step that uses unique sulfur carrier proteins, MoaD and ThiS. Ubiquitin, MoaD, and ThiS are all structurally related proteins whose C-termini are activated through adenylation by homologous E1-like enzymes. s2T biosynthesis may share similar chemistry with Moco and thiamin synthesis. In Saccharomyces cerevisiae, Urm1 and Uba4 function as part of a ubl protein conjugation system, though they have sequence homology to bacterial sulfur-transfer enzymes and the ability to function in sulfur transfer.

[Related pathways]
* Cysteine and methionine metabolism; Thiamine metabolism; Folate biosynthesis; Ubiquitin mediated proteolysis
